Vitamin B6 metabolism in Candidatus Odyssella acanthamoebae
Subsystem of KBase model GCF_000742835.1, a genome-scale metabolic model of Candidatus Odyssella acanthamoebae. It holds 5 reactions and 3 genes.
The model file names no subsystems; reactions are grouped by the subsystem or pathway that their identifiers have in BiGG, VMH, KEGG or MetaCyc, so a group may be only a fragment of its pathway.

- H2O + NAD + D-Erythrose4-phosphate => NADH + 2 H+ + 4-Phosphoerythronate in the cytosol. D-erythrose 4-phosphate:NAD+ oxidoreductase (EC 1.2.1.72), encoded by ID47_RS07855.
- H2O + O2 + Pyridoxamine phosphate => NH3 + Pyridoxal phosphate + H2O2 in the cytosol. Pyridoxamine-5'-phosphate:oxygen oxidoreductase (deaminating) (EC 1.4.3.5), encoded by ID47_RS08910.
- O2 + Pyridoxine phosphate => Pyridoxal phosphate + H2O2 in the cytosol. Pyridoxine 5-phosphate:oxygen oxidoreductase (deaminating) (EC 1.4.3.5), encoded by ID47_RS08910.
- 2-Oxoglutarate + 4-(Phosphonooxy)-threonine <=> L-Glutamate + 2-Oxo-3-hydroxy-4-phosphobutanoate in the cytosol. O-Phospho-4-hydroxy-L-threonine:2-oxoglutarate aminotransferase (EC 2.6.1.52), encoded by ID47_RS08445.
- L-Glutamine + Glyceraldehyde3-phosphate + D-Ribulose5-phosphate => 3 H2O + Phosphate + Pyridoxal phosphate + L-Glutamate + H+ in the cytosol. Pyridoxal 5-phosphate synthase, no gene assigned.

Genes: ID47_RS07855, ID47_RS08910, ID47_RS08445